Pathway: Amino sugar and nucleotide sugar metabolism - Dehalogenimonas sp. WBC-2
KEGG pathway dew00520
Organism: Dehalogenimonas sp. WBC-2 (Prokaryotes > Bacteria > Chloroflexota > Dehalogenimonas)
Genes are placed on KEGG's reference pathway by orthology. The organism may not use every step.
Class: Metabolism > Glycan biosynthesis and metabolism

UDP-GlcNAc biosynthesis, prokaryotes, Fru-6P => UDP-GlcNAc (module M00909, complete in this genome)
Step 1: D-Fructose 6-phosphate => D-Glucosamine 6-phosphate. L-Glutamine + D-Fructose 6-phosphate <=> L-Glutamate + D-Glucosamine 6-phosphate (R00768, EC 2.6.1.16). Catalysed by glutamine---fructose-6-phosphate transaminase (isomerizing): DGWBC_0740, DGWBC_0892.
Step 2: D-Glucosamine 6-phosphate <=> alpha-D-Glucosamine 1-phosphate. alpha-D-Glucosamine 1-phosphate <=> D-Glucosamine 6-phosphate (R02060, EC 5.4.2.10). Catalysed by phosphoglucosamine mutase: DGWBC_0891, DGWBC_0599.
Step 3: alpha-D-Glucosamine 1-phosphate => N-Acetyl-alpha-D-glucosamine 1-phosphate. Acetyl-CoA + alpha-D-Glucosamine 1-phosphate <=> CoA + N-Acetyl-alpha-D-glucosamine 1-phosphate (R05332, EC 2.3.1.157). Catalysed by bifunctional UDP-N-acetylglucosamine pyrophosphorylase / glucosamine-1-phosphate N-acetyltransferase: DGWBC_0738.
Step 4: N-Acetyl-alpha-D-glucosamine 1-phosphate => UDP-N-acetyl-alpha-D-glucosamine. UTP + N-Acetyl-alpha-D-glucosamine 1-phosphate <=> Diphosphate + UDP-N-acetyl-alpha-D-glucosamine (R00416, EC 2.7.7.23). Catalysed by bifunctional UDP-N-acetylglucosamine pyrophosphorylase / glucosamine-1-phosphate N-acetyltransferase: DGWBC_0738.

UDP-Glc biosynthesis, Glc => UDP-Glc (module M00549, partly present)
Step 1: alpha-D-Glucose => alpha-D-Glucose 6-phosphate. ATP + alpha-D-Glucose <=> ADP + alpha-D-Glucose 6-phosphate (R01786, EC 2.7.1.2). Catalysed by glucokinase: DGWBC_0219.
Step 2: alpha-D-Glucose 6-phosphate <=> D-Glucose 1-phosphate. Reaction R00959. No gene is listed for this step.
Step 3: D-Glucose 1-phosphate <=> UDP-glucose. UTP + D-Glucose 1-phosphate <=> Diphosphate + UDP-glucose (R00289, EC 2.7.7.9). Catalysed by UTP--glucose-1-phosphate uridylyltransferase: DGWBC_0218.

GDP-Man biosynthesis, Fru-6P => GDP-Man (module M01000, partly present)
Step 1: D-Fructose 6-phosphate <=> D-Mannose 6-phosphate. D-Mannose 6-phosphate <=> D-Fructose 6-phosphate (R00772, EC 5.3.1.8). Catalysed by glucose/mannose-6-phosphate isomerase: DGWBC_0513.
Step 2: D-Mannose 6-phosphate <=> D-Mannose 1-phosphate. Reaction R01818. No gene is listed for this step.
Step 3: D-Mannose 1-phosphate <=> GDP-mannose. GTP + D-Mannose 1-phosphate <=> Diphosphate + GDP-mannose (R00885, EC 2.7.7.13). Catalysed by mannose-1-phosphate guanylyltransferase: DGWBC_0673.

Further reactions
* alpha-D-Glucose 6-phosphate <=> beta-D-Fructose 6-phosphate (R02740, EC 5.3.1.9). Catalysed by glucose/mannose-6-phosphate isomerase: DGWBC_0513.
* alpha-D-Glucose 6-phosphate <=> D-Fructose 6-phosphate (R13199, EC 5.3.1.9). Catalysed by glucose/mannose-6-phosphate isomerase: DGWBC_0513.

Other genes on the map
* DGWBC_0893: UDP-glucose dehydrogenase [K13015; EC 1.1.1.136]
* DGWBC_0895: 2,3,4,5-tetrahydropyridine-26-dicarboxylate N-acetyltransferase [K13018; EC 2.3.1.201]
* DGWBC_0899: UDP-N-acetylglucosamine 2-epimerase [K13019; EC 5.1.3.23]

Modules complete in this genome
* UDP-GlcNAc biosynthesis, prokaryotes, Fru-6P => UDP-GlcNAc (M00909)
